Organism: Sinocyclocheilus grahami. Proteins placed by automatic annotation (unreviewed entries).

Sub-pathway: betaine aldehyde from choline (cytochrome c reductase route)
Step 1 of 1: choline dehydrogenase (EC 1.1.99.1). Genes: chdh (A0A672KWH9)
  choline + A = betaine aldehyde + AH2 [RHEA:17433]

Pathway: betaine biosynthesis via choline pathway (amine and polyamine biosynthesis) in Sinocyclocheilus grahami.
